Organism: Parazoarcus communis SWub3 = DSM 12120. Proteins placed by automatic annotation (unreviewed entries).

Sub-pathway: 1,4-dihydroxy-2-naphthoate from chorismate
Step 2 of 7: 2-succinyl-5-enolpyruvyl-6-hydroxy-3-cyclohexene-1-carboxylic-acid synthase (EC 2.2.1.9). Genes: menD (DNK49_21570, A0A323UN93)
  isochorismate + 2-oxoglutarate + H(+) = 5-enolpyruvoyl-6-hydroxy-2-succinyl-cyclohex-3-ene-1-carboxylate + CO2 [RHEA:25593]

Pathway: 1,4-dihydroxy-2-naphthoate biosynthesis (quinol/quinone metabolism) in Parazoarcus communis SWub3 = DSM 12120.
